Mycobactin biosynthesis in Aeromicrobium fastidiosum

Class: Siderophore biosynthesis. Proteins placed by automatic annotation (unreviewed entries).

Other members. Genes: ESP62_001875 (A0A641APG7), ESP62_001865 (A0A641ASG8)
